# Starch and sucrose metabolism - Lysinibacillus sphaericus
KEGG pathway lsp00500
Organism: Lysinibacillus sphaericus (Prokaryotes > Bacteria > Bacilli > Lysinibacillus)
Derived from the reference map by orthology, which does not show that the pathway is active here.
Class: Metabolism > Carbohydrate metabolism

## Reactions
  D-Glucose => D-Glucose 6-phosphate. ATP + D-Glucose <=> ADP + D-Glucose 6-phosphate (R00299, EC 2.7.1.2). Catalysed by glucokinase: glcK (Bsph_1259).
  Cellobiose => 6-Phospho-beta-D-glucosyl-(1,4)-D-glucose. Protein N(pi)-phospho-L-histidine + Cellobiose <=> Protein histidine + 6-Phospho-beta-D-glucosyl-(1,4)-D-glucose (R11172, EC 2.7.1.205). Catalysed by cellobiose PTS system EIIA component: Bsph_3893; cellobiose PTS system EIIB component: Bsph_3894; cellobiose PTS system EIIC component: Bsph_3892.
  D-Fructose => D-Fructose 6-phosphate. ATP + D-Fructose <=> ADP + D-Fructose 6-phosphate (R00760, EC 2.7.1.4). Catalysed by fructokinase: Bsph_0654, Bsph_2227.
